EMBL GEMs Parasaccharibacter apium G7 7 3c: Lysine biosynthesis
Organism: Parasaccharibacter apium G7 7 3c
3 reactions and 1 gene.
The model file names no subsystems; reactions are grouped by the subsystem or pathway that their identifiers have in BiGG, VMH, KEGG or MetaCyc, so a group may be only a fragment of its pathway.

1. L-2,3,4,5-tetrahydrodipicolinate N2-acetyltransferase (THPAT), EC 2.3.1.89
   Acetyl-CoA + H2O + 2,3,4,5-Tetrahydrodipicolinate => Coenzyme A + N-Acetyl-L-2-amino-6-oxopimelate  (cytosol)

2. E N-acetyl-L,L-diaminopimelate aminotransferase (ADAPAT), EC 2.6.1.-
   L-Glutamate + N-Acetyl-L-2-amino-6-oxopimelate <=> 2-Oxoglutarate + N6-Acetyl-LL-2,6-diaminoheptanedioate  (cytosol)
   Genes: WP_043559342.1

3. N-acetyl-L,L-diaminopimelate deacetylase (DAPDA), EC 3.5.1.47
   H2O + N6-Acetyl-LL-2,6-diaminoheptanedioate <=> LL-2,6-Diaminoheptanedioate + Acetate  (cytosol)